Organism: Candidatus Thioglobus autotrophicus. Proteins placed by automatic annotation (unreviewed entries).

Sub-pathway: L-tryptophan from chorismate
Step 1 of 5: anthranilate synthase (EC 4.1.3.27). Genes: trpE (SP60_06040, A0A0M5LL68)
  chorismate + L-glutamine = anthranilate + pyruvate + L-glutamate + H(+) [RHEA:21732]
Step 2 of 5: anthranilate phosphoribosyltransferase (EC 2.4.2.18). Genes: trpD (SP60_04750, A0A0M4PN84)
  N-(5-phospho-beta-D-ribosyl)anthranilate + diphosphate = 5-phospho-alpha-D-ribose 1-diphosphate + anthranilate [RHEA:11768]
Step 3 of 5: phosphoribosylanthranilate isomerase (EC 5.3.1.24). Genes: trpF (SP60_03685, A0A0M4P8T0)
  N-(5-phospho-beta-D-ribosyl)anthranilate = 1-(2-carboxyphenylamino)-1-deoxy-D-ribulose 5-phosphate [RHEA:21540]
Step 4 of 5: indole-3-glycerol-phosphate synthase (EC 4.1.1.48). Genes: trpC (SP60_01630, A0A0M3TTT3)
  1-(2-carboxyphenylamino)-1-deoxy-D-ribulose 5-phosphate + H(+) = (1S,2R)-1-C-(indol-3-yl)glycerol 3-phosphate + CO2 + H2O [RHEA:23476]
Step 5 of 5: tryptophan synthase (EC 4.2.1.20). Genes: trpB (SP60_03680, A0A0M4NGZ8), trpB (SP60_01665, A0A0M4NT03), trpB (SP60_04910, A0A0M4NTV0), trpA (SP60_03640, A0A0M4NWX1)
  (1S,2R)-1-C-(indol-3-yl)glycerol 3-phosphate + L-serine = D-glyceraldehyde 3-phosphate + L-tryptophan + H2O [RHEA:10532]

Pathway: L-tryptophan biosynthesis (amino-acid biosynthesis) in Candidatus Thioglobus autotrophicus.
